Membrane Lipid Metabolism in Collimonas pratensis Ter91
Subsystem of EMBL GEMs Collimonas pratensis Ter91, a genome-scale metabolic model of Collimonas pratensis Ter91. It holds 52 reactions and 30 genes.
The model file names no subsystems; reactions are grouped by the subsystem or pathway that their identifiers have in BiGG, VMH, KEGG or MetaCyc, so a group may be only a fragment of its pathway.

1. Acyl-CoA dehydrogenase (butanoyl-CoA), EC 1.3.99.3
   Butanoyl-CoA + FAD ⇌ Crotonoyl-CoA + FADH2  (cytosol)
   Genes: WP_061936665.1 or WP_061936719.1 or WP_061939199.1 or WP_061942659.1

2. 3-hydroxyacyl-CoA dehydratase (3-hydroxybutanoyl-CoA), EC 4.2.1.55
   (S)-3-Hydroxybutanoyl-CoA ⇌ Crotonoyl-CoA + H2O  (cytosol)
   Genes: WP_061936722.1 or WP_061937143.1 or WP_061940447.1

3. Acyl-CoA dehydrogenase (hexanoyl-CoA), EC 1.3.99.3
   FAD + Hexanoyl-CoA (n-C6:0CoA) ⇌ FADH2 + Trans-Hex-2-enoyl-CoA  (cytosol)
   Genes: WP_061936665.1 or WP_061936719.1 or WP_061939199.1 or WP_061942659.1

4. 3-hydroxyacyl-CoA dehydratase (3-hydroxyhexanoyl-CoA), EC 4.2.1.74
   (S)-3-Hydroxyhexanoyl-CoA ⇌ H2O + Trans-Hex-2-enoyl-CoA  (cytosol)
   Genes: WP_061936722.1 or WP_061937143.1 or WP_061940447.1

5. Acyl-CoA dehydrogenase (octanoyl-CoA), EC 1.3.99.3
   FAD + Octanoyl-CoA (n-C8:0CoA) ⇌ FADH2 + Trans-Oct-2-enoyl-CoA  (cytosol)
   Genes: WP_061936665.1 or WP_061936719.1 or WP_061939199.1 or WP_061942659.1

6. 3-hydroxyacyl-CoA dehydratase (3-hydroxyoctanoyl-CoA), EC 4.2.1.74
   (S)-3-Hydroxyoctanoyl-CoA ⇌ H2O + Trans-Oct-2-enoyl-CoA  (cytosol)
   Genes: WP_061936722.1 or WP_061937143.1 or WP_061940447.1

7. Acyl-CoA dehydrogenase (dodecanoyl-CoA), EC 1.3.99.3
   Dodecanoyl-CoA (n-C12:0CoA) + FAD → Trans-Dodec-2-enoyl-CoA + FADH2  (cytosol)
   Genes: WP_061936665.1 or WP_061936719.1 or WP_061939199.1 or WP_061942659.1

8. 3-hydroxyacyl-CoA dehydratase (3-hydroxydodecanoyl-CoA), EC 4.2.1.74
   (S)-3-Hydroxydodecanoyl-CoA ⇌ Trans-Dodec-2-enoyl-CoA + H2O  (cytosol)
   Genes: WP_061936722.1 or WP_061937143.1 or WP_061940447.1

9. Acyl-CoA dehydrogenase (tetradecanoyl-CoA), EC 1.3.99.3
   FAD + Tetradecanoyl-CoA (n-C14:0CoA) ⇌ FADH2 + Trans-Tetradec-2-enoyl-CoA  (cytosol)
   Genes: WP_061936665.1 or WP_061936719.1 or WP_061939199.1 or WP_061942659.1

10. 3-cis-2-trans-enoyl-CoA isomerase, EC 5.3.3.8
   Tetradecenoyl-CoA (n-C14:1CoA) ⇌ Trans-Tetradec-2-enoyl-CoA  (cytosol)
   Genes: WP_061936299.1 or WP_061936722.1 or WP_061940447.1

11. 3-hydroxyacyl-CoA dehydratase (3-hydroxytetradecanoyl-CoA), EC 4.2.1.74
   (S)-3-Hydroxytetradecanoyl-CoA ⇌ H2O + Trans-Tetradec-2-enoyl-CoA  (cytosol)
   Genes: WP_061936722.1 or WP_061937143.1 or WP_061940447.1

12. Acyl-CoA dehydrogenase (octadecanoyl-CoA)
   FAD + Stearoyl-CoA (n-C18:0CoA) ⇌ FADH2 + Trans-Octadec-2-enoyl-CoA  (cytosol)
   Genes: WP_061936665.1 or WP_061936719.1 or WP_061939199.1 or WP_061942659.1

13. 3-cis-2-trans-enoyl-CoA isomerase, EC 5.3.3.8
   Octadecenoyl-CoA (n-C18:1CoA) ⇌ Trans-Octadec-2-enoyl-CoA  (cytosol)
   Genes: WP_061936299.1 or WP_061936722.1 or WP_061940447.1

14. 3-hydroxyacyl-CoA dehydratase (3-hydroxyoctadecanoyl-CoA), EC 4.2.1.134
   (S)-3-Hydroxyoctadecanoyl-CoA ⇌ H2O + Trans-Octadec-2-enoyl-CoA  (cytosol)
   Genes: WP_061936722.1 or WP_061940447.1

15. 3-cis-2-trans-enoyl-CoA isomerase, EC 5.3.3.8
   Hexadecenoyl-CoA (n-C16:1CoA) ⇌ Trans-Hexadec-2-enoyl-CoA  (cytosol)
   Genes: WP_061936299.1 or WP_061936722.1 or WP_061940447.1

16. Acyl-CoA dehydrogenase (hexadecanoyl-CoA), EC 1.3.99.3
   FAD + Palmitoyl-CoA (n-C16:0CoA) ⇌ FADH2 + Trans-Hexadec-2-enoyl-CoA  (cytosol)
   Genes: WP_061936665.1 or WP_061936719.1 or WP_061939199.1 or WP_061942659.1

17. 3-hydroxyacyl-CoA dehydratase (3-hydroxyhexadecanoyl-CoA), EC 4.2.1.74
   (S)-3-Hydroxyhexadecanoyl-CoA ⇌ H2O + Trans-Hexadec-2-enoyl-CoA  (cytosol)
   Genes: WP_061936722.1 or WP_061937143.1 or WP_061940447.1

18. 3-hydroxyacyl-CoA dehydrogenase (acetoacetyl-CoA), EC 1.1.1.35
   (S)-3-Hydroxybutanoyl-CoA + NAD+ → Acetoacetyl-CoA + H+ + NADH  (cytosol)
   Genes: WP_061936299.1 or WP_061938685.1

19. Acetyl-CoA C-acetyltransferase, EC 2.3.1.9
   2 Acetyl-CoA ⇌ Acetoacetyl-CoA + CoA  (cytosol)
   Genes: WP_061935637.1 or WP_061936537.1 or WP_061936674.1 or WP_061942532.1

20. 3-ketoacyl-CoA thiolase, EC 2.3.1.9
   Acetoacetyl-CoA + CoA → 2 Acetyl-CoA  (cytosol)
   Genes: WP_061945352.1

21. Acetyl-CoA C-acyltransferase (butanoyl-CoA) (r), EC 2.3.1.9
   Acetyl-CoA + Butanoyl-CoA ⇌ 3-Oxohexanoyl-CoA + CoA  (cytosol)
   Genes: WP_061936537.1 or WP_061936674.1 or WP_061942532.1

22. 3-hydroxyacyl-CoA dehydrogenase (3-oxohexanoyl-CoA), EC 1.1.1.35
   3-Oxohexanoyl-CoA + H+ + NADH ⇌ (S)-3-Hydroxyhexanoyl-CoA + NAD+  (cytosol)
   Genes: WP_061936668.1

23. 3-hydroxyacyl-CoA dehydrogenase (3-oxohexanoyl-CoA), EC 1.1.1.35
   (S)-3-Hydroxyhexanoyl-CoA + NAD+ → 3-Oxohexanoyl-CoA + H+ + NADH  (cytosol)
   Genes: WP_061936299.1 or WP_061938685.1

24. Acetyl-CoA C-acyltransferase (hexanoyl-CoA) (r), EC 2.3.1.9
   Acetyl-CoA + Hexanoyl-CoA (n-C6:0CoA) ⇌ 3-Oxooctanoyl-CoA + CoA  (cytosol)
   Genes: WP_061936537.1 or WP_061936674.1 or WP_061942532.1

25. 3-hydroxyacyl-CoA dehydrogenase (3-oxooctanoyl-CoA), EC 1.1.1.35
   3-Oxooctanoyl-CoA + H+ + NADH ⇌ (S)-3-Hydroxyoctanoyl-CoA + NAD+  (cytosol)
   Genes: WP_061936668.1

26. 3-hydroxyacyl-CoA dehydrogenase (3-oxooctanoyl-CoA), EC 1.1.1.35
   (S)-3-Hydroxyoctanoyl-CoA + NAD+ → 3-Oxooctanoyl-CoA + H+ + NADH  (cytosol)
   Genes: WP_061936299.1 or WP_061938685.1

27. Acetyl-CoA C-acyltransferase (octanoyl-CoA) (r), EC 2.3.1.9
   Acetyl-CoA + Octanoyl-CoA (n-C8:0CoA) ⇌ 3-Oxodecanoyl-CoA + CoA  (cytosol)
   Genes: WP_061936537.1 or WP_061936674.1 or WP_061942532.1

28. 3-hydroxyacyl-CoA dehydrogenase (3-oxodecanoyl-CoA), EC 1.1.1.35
   3-Oxodecanoyl-CoA + H+ + NADH ⇌ (S)-3-Hydroxydecanoyl-CoA + NAD+  (cytosol)
   Genes: WP_061936668.1

29. 3-hydroxyacyl-CoA dehydratase (3-hydroxydecanoyl-CoA), EC 4.2.1.74
   (S)-3-Hydroxydecanoyl-CoA ⇌ Trans-Dec-2-enoyl-CoA + H2O  (cytosol)
   Genes: WP_061936722.1 or WP_061937143.1 or WP_061940447.1

30. Acyl-CoA dehydrogenase (decanoyl-CoA), EC 1.3.99.3
   Decanoyl-CoA (n-C10:0CoA) + FAD ⇌ Trans-Dec-2-enoyl-CoA + FADH2  (cytosol)
   Genes: WP_061936665.1 or WP_061936719.1 or WP_061939199.1 or WP_061942659.1

31. 3-hydroxyacyl-CoA dehydrogenase (3-oxodecanoyl-CoA), EC 1.1.1.35
   (S)-3-Hydroxydecanoyl-CoA + NAD+ → 3-Oxodecanoyl-CoA + H+ + NADH  (cytosol)
   Genes: WP_061936299.1 or WP_061938685.1

32. Acetyl-CoA C-acyltransferase (dodecanoyl-CoA) (r), EC 2.3.1.9
   Acetyl-CoA + Dodecanoyl-CoA (n-C12:0CoA) ⇌ 3-Oxotetradecanoyl-CoA + CoA  (cytosol)
   Genes: WP_061936537.1 or WP_061936674.1 or WP_061942532.1

33. 3-hydroxyacyl-CoA dehydrogenase (3-oxotetradecanoyl-CoA), EC 1.1.1.35
   3-Oxotetradecanoyl-CoA + H+ + NADH ⇌ (S)-3-Hydroxytetradecanoyl-CoA + NAD+  (cytosol)
   Genes: WP_061936668.1

34. 3-hydroxyacyl-CoA dehydrogenase (3-oxotetradecanoyl-CoA), EC 1.1.1.35
   (S)-3-Hydroxytetradecanoyl-CoA + NAD+ → 3-Oxotetradecanoyl-CoA + H+ + NADH  (cytosol)
   Genes: WP_061936299.1 or WP_061938685.1

35. Acetyl-CoA C-acyltransferase (tetradecanoyl-CoA) (r), EC 2.3.1.9
   Acetyl-CoA + Tetradecanoyl-CoA (n-C14:0CoA) ⇌ 3-Oxohexadecanoyl-CoA + CoA  (cytosol)
   Genes: WP_061936537.1 or WP_061936674.1 or WP_061942532.1

36. 3-hydroxyacyl-CoA dehydrogenase (3-oxohexadecanoyl-CoA), EC 1.1.1.35
   3-Oxohexadecanoyl-CoA + H+ + NADH ⇌ (S)-3-Hydroxyhexadecanoyl-CoA + NAD+  (cytosol)
   Genes: WP_061936668.1

37. 3-hydroxyacyl-CoA dehydrogenase (3-oxohexadecanoyl-CoA), EC 1.1.1.35
   (S)-3-Hydroxyhexadecanoyl-CoA + NAD+ → 3-Oxohexadecanoyl-CoA + H+ + NADH  (cytosol)
   Genes: WP_061936299.1 or WP_061938685.1

38. Acetyl-CoA acyltransferase (hexadecanoyl-CoA), (r)
   3-Oxooctadecanoyl-CoA + CoA ⇌ Acetyl-CoA + Palmitoyl-CoA (n-C16:0CoA)  (cytosol)
   Genes: WP_061936537.1 or WP_061942532.1

39. Acetyl-CoA carboxylase, EC 6.4.1.2
   Acetyl-CoA + ATP + Bicarbonate → ADP + H+ + Malonyl-CoA + Phosphate  (cytosol)
   Genes: WP_014006318.1 and WP_038489592.1 and WP_061937343.1 and WP_061937346.1

40. Malonyl-CoA-ACP transacylase, EC 2.3.1.86
   Acyl carrier protein + Malonyl-CoA ⇌ CoA + Malonyl-[acyl-carrier protein]  (cytosol)
   Genes: WP_061939056.1 or WP_061939887.1 or (WP_038487422.1 and WP_061939056.1)

41. Fatty acid biosynthesis (n-C12:0)
   Acetoacetyl-ACP + 14 H+ + 4 Malonyl-[acyl-carrier protein] + 10 NADPH → 4 Acyl carrier protein + 4 CO2 + Dodecanoyl-ACP (n-C12:0ACP) + 5 H2O + 10 NADP+  (cytosol)
   Genes: (WP_061939058.1 and WP_061941998.1 and WP_061942264.1 and WP_082792675.1) or (WP_061940270.1 and WP_061941998.1 and WP_061942264.1 and WP_082792675.1)

42. Acetyl-CoA ACP transacylase, EC 2.3.1.86
   Acyl carrier protein + Acetyl-CoA ⇌ Acetyl-ACP + CoA  (cytosol)
   Genes: WP_061939055.1 or WP_061939058.1 or WP_061940264.1 or (WP_038487422.1 and WP_061939055.1)

43. Beta-ketoacyl-ACP synthase, EC 2.3.1.86
   Acetyl-ACP + H+ + Malonyl-[acyl-carrier protein] → Acyl carrier protein + Acetoacetyl-ACP + CO2  (cytosol)
   Genes: WP_061939058.1 or WP_061940264.1 or WP_061940270.1 or WP_061941215.1

44. Fatty acid biosynthesis (n-C14:0)
   Acetoacetyl-ACP + 17 H+ + 5 Malonyl-[acyl-carrier protein] + 12 NADPH → 5 Acyl carrier protein + 5 CO2 + 6 H2O + Myristoyl-ACP (n-C14:0ACP) + 12 NADP+  (cytosol)
   Genes: (WP_061939058.1 and WP_061941998.1 and WP_061942264.1 and WP_082792675.1) or (WP_061940270.1 and WP_061941998.1 and WP_061942264.1 and WP_082792675.1)

45. Fatty acid biosynthesis (n-C16:0)
   Acetoacetyl-ACP + 20 H+ + 6 Malonyl-[acyl-carrier protein] + 14 NADPH → 6 Acyl carrier protein + 6 CO2 + 7 H2O + 14 NADP+ + Palmitoyl-ACP (n-C16:0ACP)  (cytosol)
   Genes: (WP_061939058.1 and WP_061941998.1 and WP_061942264.1 and WP_082792675.1) or (WP_061940270.1 and WP_061941998.1 and WP_061942264.1 and WP_082792675.1)

46. 3-hydroxy-myristoyl-ACP synthesis
   Dodecanoyl-ACP (n-C12:0ACP) + 2 H+ + Malonyl-[acyl-carrier protein] + NADPH → (R)-3-Hydroxytetradecanoyl-[acyl-carrier protein] + Acyl carrier protein + CO2 + NADP+  (cytosol)
   Genes: (WP_061939058.1 and WP_082792675.1) or (WP_061940270.1 and WP_082792675.1)

47. Beta-ketoacyl-ACP synthase (2), EC 2.3.1.180
   Acetyl-CoA + H+ + Malonyl-[acyl-carrier protein] → Acetoacetyl-ACP + CO2 + CoA  (cytosol)
   Genes: WP_061939055.1 or WP_061939058.1 or WP_061940264.1

48. Malonyl-ACP decarboxylase, EC 4.1.1.87
   H+ + Malonyl-[acyl-carrier protein] → Acetyl-ACP + CO2  (cytosol)
   Genes: WP_061939058.1 or WP_061940264.1 or WP_061940270.1 or WP_061941215.1

49. 3-hydroxyacyl-CoA dehydrogenase (3-oxooctadecanoyl-CoA), EC 1.1.1.35
   (S)-3-Hydroxyoctadecanoyl-CoA + NAD+ → 3-Oxooctadecanoyl-CoA + H+ + NADH  (cytosol)
   Genes: WP_061936299.1

50. Acetyl-CoA C-acyltransferase (decanoyl-CoA) (r), EC 2.3.1.9
   3-Oxododecanoyl-CoA + CoA → Acetyl-CoA + Decanoyl-CoA (n-C10:0CoA)  (cytosol)
   Genes: WP_061936537.1 or WP_061936674.1 or WP_061942532.1

51. 3-hydroxyacyl-CoA dehydrogenase (3-oxododecanoyl-CoA), EC 1.1.1.35
   3-Oxododecanoyl-CoA + H+ + NADH ⇌ (S)-3-Hydroxydodecanoyl-CoA + NAD+  (cytosol)
   Genes: WP_061936668.1

52. 3-hydroxyacyl-CoA dehydrogenase (3-oxododecanoyl-CoA), EC 1.1.1.35
   (S)-3-Hydroxydodecanoyl-CoA + NAD+ → 3-Oxododecanoyl-CoA + H+ + NADH  (cytosol)
   Genes: WP_061936299.1 or WP_061938685.1

Genes: WP_061935637.1, WP_061936537.1, WP_061936674.1, WP_061942532.1, WP_014006318.1, WP_038489592.1, WP_061937343.1, WP_061937346.1, WP_061936665.1, WP_061936719.1, WP_061939199.1, WP_061942659.1, WP_061939055.1, WP_061939058.1, WP_061940264.1, WP_038487422.1, WP_061941998.1, WP_061942264.1, WP_082792675.1, WP_061940270.1, WP_061936299.1, WP_061936722.1, WP_061940447.1, WP_061937143.1, WP_061938685.1, WP_061936668.1, WP_061941215.1, WP_061945352.1, WP_061939056.1, WP_061939887.1